Organism: Listeria aquatica FSL S10-1188. Proteins placed by automatic annotation (unreviewed entries).

Sub-pathway: phenylpyruvate from prephenate
Step 1 of 1: prephenate dehydratase (EC 4.2.1.51). Genes: pheA (MAQA_12351, W7ARL8)
  prephenate + H(+) = 3-phenylpyruvate + CO2 + H2O [RHEA:21648]

Pathway: L-phenylalanine biosynthesis (amino-acid biosynthesis) in Listeria aquatica FSL S10-1188.
